Riboflavin biosynthesis in Sphingobacterium deserti

Class: Cofactor biosynthesis. Proteins placed by automatic annotation (unreviewed entries).

Sub-pathway: 2-hydroxy-3-oxobutyl phosphate from D-ribulose 5-phosphate
Step 1 of 1: 3,4-dihydroxy-2-butanone-4-phosphate synthase (EC 4.1.99.12); GTP cyclohydrolase II (EC 3.5.4.25). Genes: ribBA (DI53_0683, A0A0B8T9X8)
  D-ribulose 5-phosphate = (2S)-2-hydroxy-3-oxobutyl phosphate + formate + H(+) [RHEA:18457]
  GTP + 4 H2O = 2,5-diamino-6-hydroxy-4-(5-phosphoribosylamino)-pyrimidine + formate + 2 phosphate + 3 H(+) [RHEA:23704]

Sub-pathway: 5-amino-6-(D-ribitylamino)uracil from GTP
Step 2 of 4: diaminohydroxyphosphoribosylaminopyrimidine deaminase (EC 3.5.4.26); 5-amino-6-(5-phosphoribosylamino)uracil reductase (EC 1.1.1.193). Genes: DI53_2787 (A0A0B8SZW5)
  2,5-diamino-6-hydroxy-4-(5-phosphoribosylamino)-pyrimidine + H2O + H(+) = 5-amino-6-(5-phospho-D-ribosylamino)uracil + NH4(+) [RHEA:21868]
  5-amino-6-(5-phospho-D-ribitylamino)uracil + NADP(+) = 5-amino-6-(5-phospho-D-ribosylamino)uracil + NADPH + H(+) [RHEA:17845]

Sub-pathway: riboflavin from 2-hydroxy-3-oxobutyl phosphate and 5-amino-6-(D-ribitylamino)uracil
Step 1 of 2: 6,7-dimethyl-8-ribityllumazine synthase (EC 2.5.1.78). Genes: ribH (DI53_2087, A0A0B8T0Q2)
  (2S)-2-hydroxy-3-oxobutyl phosphate + 5-amino-6-(D-ribitylamino)uracil = 6,7-dimethyl-8-(1-D-ribityl)lumazine + phosphate + 2 H2O + H(+) [RHEA:26152]
